Organism: Pisum sativum
Source: MapMan bin assignment (PLAZA 5.0)

Genes assigned to this bin (1):
- Psat1g151160

MapMan bin: Phytohormone action > signalling peptides > NCRP (non-cysteine-rich-peptide) category > CLE-TDIF-peptide activity > TDIF-precursor polypeptide
Identifier: 11.10.1.9.1
Parent bin: Phytohormone action > signalling peptides > NCRP (non-cysteine-rich-peptide) category > CLE-TDIF-peptide activity
